MapMan bin: Secondary metabolism > phenolics > lignan biosynthesis > pinoresinol/lariciresinol reductase (PLR)
Species: Beta vulgaris subsp. vulgaris
Database: MapMan bin assignment (MapMan store resource 534)
Identifier: 9.2.3.1
Parent bin: Secondary metabolism > phenolics > lignan biosynthesis

Genes assigned to this bin (1):
- bv5_107720_oxnj
